MapMan bin: Phytohormone action > strigolactone > biosynthesis > carotenoid cleavage dioxygenase (CCD7)
Species: Carica papaya
Database: MapMan bin assignment (PLAZA 5.0)
Identifier: 11.9.1.2
Parent bin: Phytohormone action > strigolactone > biosynthesis

Genes assigned to this bin (1):
- Cpa.g.sc22.7
